One subsystem of EMBL GEMs Oerskovia turbata NRRL B 8019, a genome-scale metabolic model of Oerskovia turbata NRRL B 8019: 3 reactions and 3 genes.
The model file names no subsystems; reactions are grouped by the subsystem or pathway that their identifiers have in BiGG, VMH, KEGG or MetaCyc, so a group may be only a fragment of its pathway.

1. Acetyl CoA C acyltransferase  decanoyl CoA, EC 2.3.1.16
   Acetyl-CoA + Decanoyl CoA <-> 3-Oxododecanoyl-CoA + CoA  (cytosol)

2. Acyl CoA dehydrogenase  decanoyl CoA, EC 1.1.1, 1.3.99.3
   NAD+ + Decanoyl CoA <-> Trans-Dec-2-enoyl-CoA + H+ + NADH  (cytosol)
   Genes: WP_030150356.1

3. B-ketoacyl synthetase (n-C14:0), EC 2.3.1.41
   Acetyl-CoA + 17 H+ + 6 Malonyl-CoA + 12 NADPH -> 6 CO2 + 7 CoA + 5 H2O + 12 NADP+ + Tetradecanoate (n-C14:0)  (cytosol)
   Genes: WP_030150394.1 and WP_030151685.1

Subsystem: Lipids